A KEGG organism pathway
Organism: Kangiella profundi (Prokaryotes > Bacteria > other Gammaproteobacteria > Kangiella)
Genes are placed on KEGG's reference pathway by orthology. The organism may not use every step.

Reaction sequence 1
(1) L-Serine => O-Acetyl-L-serine. L-Serine + Acetyl-CoA <=> O-Acetyl-L-serine + CoA (R00586, EC 2.3.1.30). Catalysed by serine O-acetyltransferase: cysE (CW740_07095).
(2) O-Acetyl-L-serine + Hydrogen sulfide => L-Cysteine. O-Acetyl-L-serine + Hydrogen sulfide <=> L-Cysteine + Acetate (R00897, EC 2.5.1.47). Catalysed by cysteine synthase: CW740_00360, cysK (CW740_04780).

Further reactions
* Sulfate <=> Adenylyl sulfate. ATP + Sulfate <=> Diphosphate + Adenylyl sulfate (R00529, EC 2.7.7.4). Catalysed by sulfate adenylyltransferase subunit 1: CW740_04300; sulfate adenylyltransferase subunit 2: CW740_04295.
* Adenylyl sulfate => 3'-Phosphoadenylyl sulfate. ATP + Adenylyl sulfate <=> ADP + 3'-Phosphoadenylyl sulfate (R00509, EC 2.7.1.25). Catalysed by adenylylsulfate kinase: cysC (CW740_04310).
* 3-(Methylthio)propanoyl-CoA => 3-(Methylthio)acryloyl-CoA. 3-(Methylthio)propanoyl-CoA + Acceptor <=> 3-(Methylthio)acryloyl-CoA + Reduced acceptor (R11130, EC 1.3.99.41). Catalysed by 3-(methylsulfanyl)propanoyl-CoA dehydrogenase: CW740_06540.
* 3'-Phosphoadenylyl sulfate => Adenylyl sulfate. 3'-Phosphoadenylyl sulfate + H2O <=> Adenylyl sulfate + Orthophosphate (R00508, EC 3.1.3.7). Catalysed by 3'(2'), 5'-bisphosphate nucleotidase: cysQ (CW740_04210).
* O-Succinyl-L-homoserine + Hydrogen sulfide => Succinate + L-Homocysteine. O-Succinyl-L-homoserine + Hydrogen sulfide <=> L-Homocysteine + Succinate (R01288, EC 2.5.1.48). Catalysed by cystathionine gamma-synthase: metB (CW740_04795).
* Hydrogen sulfide => Polysulfide. n Hydrogen sulfide + n Quinone <=> Polysulfide + n Hydroquinone (R10152, EC 1.8.5.4). Catalysed by sulfide:quinone oxidoreductase: CW740_06765.
* Thiosulfate => Sulfite. Thiosulfate + Cyanide ion <=> Sulfite + Thiocyanate (R01931, EC 2.8.1.1). Catalysed by thiosulfate sulfurtransferase: CW740_00435, CW740_00400.
* L-Homoserine => O-Succinyl-L-homoserine. Succinyl-CoA + L-Homoserine <=> CoA + O-Succinyl-L-homoserine (R01777, EC 2.3.1.46). Catalysed by homoserine O-acetyltransferase/O-succinyltransferase: CW740_04790.

Name of this pathway: Sulfur metabolism - Kangiella profundi
KEGG pathway kpd00920
Class: Metabolism > Energy metabolism

Modules complete in this genome
* Cysteine biosynthesis, serine => cysteine (M00021)
